Organism: Slackia heliotrinireducens DSM 20476, genome GCF_000023885.1 (Actinomycetota); 18 of 24 orthologous groups of one pathway present.

- CysG, Uroporphyrinogen-III C-methyltransferase (COG0007; EC 2.1.1.107): SHEL_RS05700 (WP_012798299.1, 546 aa)
  uroporphyrinogen III + 2 S-adenosyl-L-methionine = precorrin-2 + 2 S-adenosyl-L-homocysteine + H(+)
- CobF, Precorrin-2 methylase (COG2243; EC 2.1.1.130): SHEL_RS12215 (WP_197720358.1, 227 aa)
  precorrin-2 + S-adenosyl-L-methionine = precorrin-3A + S-adenosyl-L-homocysteine + H(+)
- CobJ, Precorrin-3B methylase (COG1010; EC 2.1.1.131): SHEL_RS15475 (WP_012799232.1, 867 aa)
  precorrin-3B + S-adenosyl-L-methionine = precorrin-4 + S-adenosyl-L-homocysteine + 3 H(+)
- CobM, Precorrin-4 methylase (COG2875; EC 2.1.1.133;EC 2.1.1.271): SHEL_RS15475 (WP_012799232.1, 867 aa)
  precorrin-4 + S-adenosyl-L-methionine = precorrin-5 + S-adenosyl-L-homocysteine; Co-precorrin-4 + S-adenosyl-L-methionine = Co-precorrin-5A + S-adenosyl-L-homocysteine + H(+)
- CobK, Precorrin-6x reductase (COG2099; EC 1.3.1.54): SHEL_RS10390 (WP_012799231.1, 269 aa)
  precorrin-6B + NADP(+) = precorrin-6A + NADPH + 2 H(+)
- CobL, Precorrin-6B methylase 1 (COG2241; EC 2.1.1.132): SHEL_RS10385 (WP_012799230.1, 451 aa)
  precorrin-6B + 2 S-adenosyl-L-methionine = precorrin-8X + 2 S-adenosyl-L-homocysteine + CO2 + 3 H(+)
- CobL, Precorrin-6B methylase 2 (COG2242; EC 2.1.1.132): SHEL_RS10385 (WP_012799230.1, 451 aa)
  precorrin-6B + 2 S-adenosyl-L-methionine = precorrin-8X + 2 S-adenosyl-L-homocysteine + CO2 + 3 H(+)
- CobH, Precorrin-8X methylmutase CbiC/CobH (COG2082; EC 5.4.99.61): SHEL_RS10355 (WP_012799224.1, 219 aa)
  precorrin-8X + 3 H(+) = hydrogenobyrinate
- CobB, Cobyrinic acid a,c-diamide synthase (COG1797; EC 6.3.5.9;EC6.3.5.11): SHEL_RS10380 (WP_012799229.1, 466 aa)
  hydrogenobyrinate + 2 L-glutamine + 2 ATP + 2 H2O = hydrogenobyrinate a,c-diamide + 2 L-glutamate + 2 ADP + 2 phosphate + 2 H(+); cob(II)yrinate + 2 L-glutamine + 2 ATP + 2 H2O = cob(II)yrinate a,c diamide + 2 L-glutamate + 2 ADP + 2 phosphate + 2 H(+)
- CobT2, Cobalamin biosynthesis cobaltochelatase CobT subunit (COG4547; EC 6.6.1.2): SHEL_RS14420 (WP_126513781.1, 561 aa)
  hydrogenobyrinate a,c-diamide + Co(2+) + ATP + H2O = cob(II)yrinate a,c diamide + ADP + phosphate + 5 H(+)
- CobQ, Cobyric acid synthase (COG1492; EC 6.3.5.10): SHEL_RS10360 (WP_012799225.1, 508 aa)
  adenosylcob(III)yrinate a,c-diamide + 4 L-glutamine + 4 ATP + 4 H2O = adenosylcob(III)yrate + 4 L-glutamate + 4 ADP + 4 phosphate + 4 H(+)
- CbiB, Cobalamin biosynthesis protein CobD/CbiB (COG1270; EC 6.3.1.10): SHEL_RS10375 (WP_012799228.1, 323 aa)
  (1) (R)-1-aminopropan-2-yl phosphate + adenosylcob(III)yrate + ATP = adenosylcob(III)inamide phosphate + ADP + phosphate + H(+). (2) (R)-1-aminopropan-2-ol + adenosylcob(III)yrate + ATP = adenosylcob(III)inamide + ADP + phosphate + H(+)
- CobU, Adenosyl cobinamide kinase/adenosyl cobinamide phosphate guanylyltransferase (COG2087; EC 2.7.7.62;EC 2.7.1.156): SHEL_RS10335 (WP_012799220.1, 117 aa), SHEL_RS10345 (WP_012799222.1, 177 aa)
  adenosylcob(III)inamide phosphate + GTP + H(+) = adenosylcob(III)inamide-GDP + diphosphate; (1) adenosylcob(III)inamide + GTP = adenosylcob(III)inamide phosphate + GDP + H(+). (2) adenosylcob(III)inamide + ATP = adenosylcob(III)inamide phosphate + ADP + H(+)
- CobS, Cobalamin synthase CobS (adenosylcobinamide-GDP ribazoletransferase) (COG0368; EC 2.7.8.26): SHEL_RS10340 (WP_012799221.1, 257 aa)
  (1) alpha-ribazole + adenosylcob(III)inamide-GDP = adenosylcob(III)alamin + GMP + H(+). (2) alpha-ribazole 5'-phosphate + adenosylcob(III)inamide-GDP = adenosylcob(III)alamin 5'-phosphate + GMP + H(+)
- CbiK, Cobalamin biosynthesis protein CbiK, Co2+ chelatase (COG4822; EC 4.99.1.3): SHEL_RS12025 (WP_012799554.1, 414 aa), SHEL_RS12200 (WP_012799588.1, 262 aa)
  (1) Co-sirohydrochlorin + 2 H(+) = sirohydrochlorin + Co(2+). (2) Co-precorrin-2 + 3 H(+) = precorrin-2 + Co(2+)
- CbiG, Cobalt-precorrin 5A hydrolase (COG2073; EC 3.7.1.12): SHEL_RS15475 (WP_012799232.1, 867 aa)
  Co-precorrin-5A + H2O = Co-precorrin-5B + acetaldehyde + H(+)
- CbiD, Cobalt-precorrin-5B methyltransferase (COG1903; EC 2.1.1.195): SHEL_RS10400 (WP_012799233.1, 481 aa)
  Co-precorrin-5B + S-adenosyl-L-methionine = Co-precorrin-6A + S-adenosyl-L-homocysteine
- CobT, NaMN:DMB phosphoribosyltransferase (COG2038; EC 2.4.2.21): SHEL_RS10350 (WP_012799223.1, 354 aa)
  5,6-dimethylbenzimidazole + nicotinate beta-D-ribonucleotide = alpha-ribazole 5'-phosphate + nicotinate + H(+)
Not found in this genome: CobN (COG1429), BtuR (COG2109), PduO (COG2096), CobY (COG2266), SirB (COG2138), CbiZ (COG1865)

Pathway or system: Cobalamine/B12 biosynthesis.
